Propanoate metabolism - Magnetospira sp. QH-2
KEGG pathway magq00640
Organism: Magnetospira sp. QH-2 (Prokaryotes > Bacteria > Alphaproteobacteria > Magnetospira)
Genes are placed on KEGG's reference pathway by orthology. The organism may not use every step.
Class: Metabolism > Carbohydrate metabolism

## Propanoyl-CoA metabolism, propanoyl-CoA => succinyl-CoA (module M00741, complete in this genome)
1. Propanoyl-CoA => (S)-Methylmalonyl-CoA. ATP + Propanoyl-CoA + HCO3- <=> ADP + Orthophosphate + (S)-Methylmalonyl-CoA (R01859, EC 6.4.1.3). Catalysed by propionyl-CoA carboxylase alpha subunit: MGMAQ_2716; propionyl-CoA carboxylase beta subunit: MGMAQ_2715.
2. (S)-Methylmalonyl-CoA <=> (R)-Methylmalonyl-CoA. (R)-Methylmalonyl-CoA <=> (S)-Methylmalonyl-CoA (R02765, EC 5.1.99.1). Catalysed by methylmalonyl-CoA/ethylmalonyl-CoA epimerase: MGMAQ_1785.
3. (R)-Methylmalonyl-CoA <=> Succinyl-CoA (R00833, EC 5.4.99.2). Catalysed by methylmalonyl-CoA mutase: MGMAQ_1456, mutB (MGMAQ_1457).

## Further reactions
- Propenoyl-CoA <=> 3-Hydroxypropionyl-CoA. 3-Hydroxypropionyl-CoA <=> Propenoyl-CoA + H2O (R03045, EC 4.2.1.17). Catalysed by enoyl-CoA hydratase: MGMAQ_3940.
- (Z)-But-2-ene-1,2,3-tricarboxylate <=> (2S,3R)-3-Hydroxybutane-1,2,3-tricarboxylate. (2S,3R)-3-Hydroxybutane-1,2,3-tricarboxylate <=> (Z)-But-2-ene-1,2,3-tricarboxylate + H2O (R04425, EC 4.2.1.99). Catalysed by aconitate hydratase 2 / 2-methylisocitrate dehydratase: acnB (MGMAQ_2685).
- Propanoyl-CoA <=> Propionyladenylate. Propionyladenylate + CoA <=> AMP + Propanoyl-CoA (R00926, EC 6.2.1.1, 6.2.1.17). Catalysed by acetyl-CoA synthetase: acsA (MGMAQ_3561); propionyl-CoA synthetase: MGMAQ_2460.
- Propionyladenylate <=> Propanoate. ATP + Propanoate <=> Diphosphate + Propionyladenylate (R01354, EC 6.2.1.1, 6.2.1.17). Catalysed by acetyl-CoA synthetase: acsA; propionyl-CoA synthetase: MGMAQ_2460.
- Propanoyl-CoA => 2-Oxobutanoate. 2 Oxidized ferredoxin + 2-Oxobutanoate + CoA <=> 2 Reduced ferredoxin + Propanoyl-CoA + CO2 + 2 H+ (R01199, EC 1.2.7.1). Catalysed by pyruvate ferredoxin oxidoreductase alpha subunit: porA (MGMAQ_1745); pyruvate ferredoxin oxidoreductase beta subunit: porB (MGMAQ_1746); pyruvate ferredoxin oxidoreductase gamma subunit: porC (MGMAQ_1744).
- Enzyme N6-(dihydrolipoyl)lysine => Enzyme N6-(lipoyl)lysine. Enzyme N6-(dihydrolipoyl)lysine + NAD+ <=> Enzyme N6-(lipoyl)lysine + NADH + H+ (R07618, EC 1.8.1.4). Catalysed by dihydrolipoyl dehydrogenase: lpd (MGMAQ_2049), lpd (MGMAQ_3626).
- Propenoyl-CoA => Propanoyl-CoA. Propanoyl-CoA + NADP+ <=> Propenoyl-CoA + NADPH + H+ (R00919, EC 1.3.1.-). Catalysed by acrylyl-CoA reductase (NADPH): MGMAQ_1260.
- Acetyl-CoA => Malonyl-CoA. ATP + Acetyl-CoA + HCO3- <=> ADP + Orthophosphate + Malonyl-CoA (R00742, EC 6.4.1.2). Catalysed by acetyl-CoA carboxylase, biotin carboxylase subunit: accC (MGMAQ_1302); acetyl-CoA carboxylase carboxyl transferase subunit alpha: accA (MGMAQ_2794); acetyl-CoA carboxylase carboxyl transferase subunit beta: accD (MGMAQ_0631); acetyl-CoA carboxylase biotin carboxyl carrier protein: accB (MGMAQ_1303).
- Succinate <=> Succinyl-CoA. ATP + Succinate + CoA <=> ADP + Orthophosphate + Succinyl-CoA (R00405, EC 6.2.1.5). Catalysed by succinyl-CoA synthetase alpha subunit: sucD (MGMAQ_3623); succinyl-CoA synthetase beta subunit: sucC (MGMAQ_3622).

## Compounds on the reference map, across all species
Acetyl-CoA; Oxaloacetate; Succinate; Thiamin diphosphate; Malonyl-CoA; Succinyl-CoA; beta-Alanine; Propanoyl-CoA; 2-Oxobutanoate; Glycerone phosphate; Propanoate; (S)-Lactate; 3-Oxopropanoate; (S)-Lactaldehyde; Propanal; Acrylic acid; Methylglyoxal; Propane-1,2-diol; (S)-Methylmalonyl-CoA; Propynoate; Lactoyl-CoA; Propenoyl-CoA; 3-Hydroxypropanoate; (R)-Methylmalonyl-CoA; Methylmalonate; 2-Methylcitrate; beta-Alanyl-CoA; Propanoyl phosphate; (Z)-But-2-ene-1,2,3-tricarboxylate; (2S,3R)-3-Hydroxybutane-1,2,3-tricarboxylate; Hydroxyacetone; 3-Hydroxypropionyl-CoA; Propane-1-ol; Propionyladenylate; 2-Hydroxybutanoic acid; 3-Oxopropionyl-CoA; (S)-Methylmalonate semialdehyde; Enzyme N6-(lipoyl)lysine; Enzyme N6-(dihydrolipoyl)lysine; 2-(alpha-Hydroxypropyl)thiamine diphosphate; Enzyme N6-(S-propyldihydrolipoyl)lysine; 2-Methyl-trans-aconitate

## Modules complete in this genome
- Propanoyl-CoA metabolism, propanoyl-CoA => succinyl-CoA (M00741)

## Related pathways
- Glycolysis / Gluconeogenesis; Citrate cycle (TCA cycle); Glycine, serine and threonine metabolism; Cysteine and methionine metabolism; Valine, leucine and isoleucine degradation; beta-Alanine metabolism; Pyruvate metabolism; C5-Branched dibasic acid metabolism; Pantothenate and CoA biosynthesis
